CTP biosynthesis via de novo pathway in Aquirhabdus parva

Class: Pyrimidine metabolism. Proteins placed by automatic annotation (unreviewed entries).

Sub-pathway: UDP from UMP (UMPK route)
Step 1 of 1: UMP kinase (EC 2.7.4.22). Genes: pyrH (HYN46_08895, A0A345P6N4)
  UMP + ATP = UDP + ADP [RHEA:24400]

Sub-pathway: CTP from UDP
Step 2 of 2: CTP synthase (glutamine hydrolyzing) (EC 6.3.4.2). Genes: pyrG (HYN46_04530, A0A345P4H0)
  UTP + L-glutamine + ATP + H2O = CTP + L-glutamate + ADP + phosphate + 2 H(+) [RHEA:26426]
  L-glutamine + H2O = L-glutamate + NH4(+) [RHEA:15889]
  UTP + NH4(+) + ATP = CTP + ADP + phosphate + 2 H(+) [RHEA:16597]
